Vancomycin resistance - Gulosibacter molinativorax
KEGG pathway gmn01502
Organism: Gulosibacter molinativorax (Prokaryotes > Bacteria > Actinomycetota > Gulosibacter)
Genes are placed on KEGG's reference pathway by orthology. The organism may not use every step.
Class: Human Diseases > Drug resistance: antimicrobial

Vancomycin (VCM) is a glycopeptide antibiotic agent that inhibits the synthesis of peptidolgycan in the production of bacterial cell walls. It is active in most Gram-positive bacteria and acts by binding to the D-Ala-D-Ala C-terminus of pentapeptide, thus blocking the addition of subunits to the peptidoglycan backbone. The resistance to VCM was first described among enterococci in the late 1980s in Europe. Subsequently, vancomycin-resistant enteococci (VRE) have been observed in many countries. The genes encoding resistance are carried on plasmids that can tranfer themselves from cell to cell and on tranponsons that can jump from plamids to the chromosome. Up to now, at least six resistance operon types are characterized, namely VanA, VanB, VanC, VanD, VanE and VanG. The VanA and VanB operons are detected on plasmids or in the chromosome, whereas the rest are found in the chromosome. In addition, Streptomyces, which is non-pathogenic, non-glycopeptide-producing actinomycete, also shows high-level resistance to VCM. In Streptomyces, novel genes (vanK and vanJ) are characterized with no counterparts found in the resistance clusters of pathogenic bacteria. The expression of vancomycin resistance pathway is induced by the VanS-VanR two component system, and D-Ala-D-Lac or D-Ala-D-Ser dipsipeptides are formed in place of D-Ala-D-Ala dipeptide. Thus, VCM cannot bind to pentadepsipeptide[D-Lac] or pentadepsipeptide[D-Ser]. The D-Ala-D-Lac variation shows high levels of resistance to VCM, especially in VanA type, wheras the D-Ala-D-Ser variation shows low levels of resistance. The modified pepidoglycan can interact with cross-linking enzymes (PBPs), thus cell wall is successfully formed.

Genes
* ddl (GMOLON4_1755): D-alanine--D-alanine ligase [K01921; EC 6.3.2.4]
* ddl (GMOLON4_2443): D-alanine--D-alanine ligase [K01921; EC 6.3.2.4]
* alr (GMOLON4_3090): Alanine racemase [K01775; EC 5.1.1.1]
* murF (GMOLON4_587): UDP-N-acetylmuramoyl-tripeptide--D-alanyl-D-alanine ligase [K01929; EC 6.3.2.10]
* mraY (GMOLON4_588): Phospho-N-acetylmuramoyl-pentapeptide-transferase [K01000; EC 2.7.8.13]
* murG (GMOLON4_591): UDP-N-acetylglucosamine--N-acetylmuramyl-(Pentapeptide) pyrophosphoryl-undecaprenol N-acetylglucosamine transferase [K02563; EC 2.4.1.227]
